FMN biosynthesis in Vagococcus salmoninarum

Class: Cofactor biosynthesis. Proteins placed by automatic annotation (unreviewed entries).

Sub-pathway: FMN from riboflavin (ATP route)
Step 1 of 1: riboflavin kinase (EC 2.7.1.26); FAD synthase (EC 2.7.7.2). Genes: CBF35_13735 (A0A429ZDW8)
  riboflavin + ATP = FMN + ADP + H(+) [RHEA:14357]
  FMN + ATP + H(+) = FAD + diphosphate [RHEA:17237]
